MapMan bin: Coenzyme metabolism > FMN/FAD biosynthesis > bifunctional GTP cyclohydrolase II (RibA) and DHBP synthase (RibB)
Species: Oryza sativa ssp. indica
Database: MapMan bin assignment (PLAZA 5.0)
Identifier: 7.10.3
Parent bin: Coenzyme metabolism > FMN/FAD biosynthesis

Genes assigned to this bin (2):
- OsR498G0816327100.01
- OsR498G0204155800.01
